One subsystem of 1858794.9 (emmamglass/ProbioticsAndWomensHealth), a genome-scale metabolic model of Mycobacterium talmoniae: 15 reactions and 54 genes.
The model file names no subsystems; reactions are grouped by the subsystem or pathway that their identifiers have in BiGG, VMH, KEGG or MetaCyc, so a group may be only a fragment of its pathway.
Identifiers like als:DJ013_18050 are KEGG genes, often of other species, which seem to stand in for this genome's matching genes.

1. Coenzyme B:coenzyme M:methanophenazine oxidoreductase, EC 1.8.98.1
   CoM-S-S-CoB + Dihydromethanophenazine <-> HTP + Methanophenazine + CoM  (cytosol)
   Genes: als:DJ013_18050

2. 4-hydroxyphenylpyruvate:5-amino-6-(D-ribitylamino)uracil 4-hydroxybenzyltransferase, EC 2.5.1.77
   H2O + 2 S-Adenosyl-L-methionine + p-hydroxyphenylpyruvate + 4--1-D-Ribitylamino-5-aminouracil -> Oxalate + 7,8-didemethyl-8-hydroxy-5-deazariboflavin + NH3 + 2 L-Methionine + 3 H+ + 2 5'-Deoxyadenosine  (cytosol)
   Genes: mav:MAV_1312 or mvq:MYVA_4308 or mfj:MFLOJ_48330 or mll:B1R94_06840 or mter:4434518_01112

3. (2S)-Lactyl-2-Diphospho-5'-Guanosine:7,8-Didemethyl-8-Hydroxy-5-Deazariboflavin Lactylphosphotransferase, EC 2.7.8.28
   lactyl-(2)-diphospho-(5')-guanosine + 7,8-didemethyl-8-hydroxy-5-deazariboflavin -> 10-[(2S,3S,4R)-5-{[(1S)-1-carboxylatoethyl phosphonato]oxy}-2,3,4-trihydroxypentyl]-8-hydroxy- 2,4-dioxo-2H,3H,4H,10H-pyrimido[4,5-b]quinolin-3-ide + H+ + GMP  (cytosol)
   Genes: mcht:MCHIJ_50200

4. L-glutamate:coenzyme F420-0 ligase (GDP-forming), EC 6.3.2.31
   L-Glutamate + GTP + 10-[(2S,3S,4R)-5-{[(1S)-1-carboxylatoethyl phosphonato]oxy}-2,3,4-trihydroxypentyl]-8-hydroxy- 2,4-dioxo-2H,3H,4H,10H-pyrimido[4,5-b]quinolin-3-ide -> Coenzyme F420-1 + Phosphate + GDP + H+  (cytosol)
   Genes: mnv:MNVI_28170 or rxy:Rxyl_0973

5. L-glutamate:coenzyme F420-1 ligase (GDP-forming), EC 6.3.2.34
   Coenzyme F420-1 + L-Glutamate + GTP -> Phosphate + GDP + H+ + Coenzyme F420  (cytosol)
   Genes: mnv:MNVI_28170 or rxy:Rxyl_0973

6. 5,10-Methylenetetrahydromethanopterin:coenzyme-F420 oxidoreductase, EC 1.5.98.2, 1.5.99.11
   Reduced coenzyme F420 + 5,10-Methylenetetrahydromethanopterin <-> Coenzyme F420 + 5-Methyl-H4MPT + H+  (cytosol)
   Genes: tcu:Tcur_2584 or mmm:W7S_08445 or hru:Halru_2719 or ske:Sked_00690 or spri:SPRI_6783 or ndk:I601_3217 or mdx:BTO20_34590 or mthn:4412656_00262 or csu:CSUB_C0571 or abai:IMCC26256_111288 or myv:G155_01495 or paut:Pdca_12860 or acta:C1701_04395 or mmar:MODMU_5441 or tcu:Tcur_0507 or salr:FQU85_08510 or aab:A4R43_15265 or psuu:Psuf_080170 or gpo:GPOL_c36980 or mchi:AN480_04710 or vma:VAB18032_19125 or mcht:MCHIJ_11280 or mhas:MHAS_00010 or mig:Metig_1293 or barc:AOA65_0782 or npe:Natpe_0251 or mfj:MFLOJ_56420 or cceu:CBR64_09100

7. RXN-2962, EC 1.-.-.-, 1.1.1.284
   S-(Hydroxymethyl)glutathione + NAD <-> S-Formylglutathione + NADH + H+  (cytosol)
   Genes: mxe:MYXE_06840 or mthn:4412656_03991 or alo:CRK58325 or mnv:MNVI_18990 or bts:Btus_1061 or rpy:Y013_06250

8. S-FORMYLGLUTATHIONE-HYDROLASE-RXN, EC 3.1.2.12
   H2O + S-Formylglutathione <-> GSH + Formate + H+  (cytosol)
   Genes: pfla:Pflav_041050

9. Formate dehydrogenase (NADP+), EC 1.17.1.10, 1.2.1.43
   NADP + Formate -> NADPH + CO2  (cytosol)
   Genes: adg:Adeg_0156

10. Methylamine:L-glutamate N-methyltransferase, EC 2.1.1.21
   Methanamine + L-Glutamate <-> N-Methyl-L-glutamate + NH3  (cytosol)
   Genes: tkm:TK90_1518

11. Fructose-Bisphosphate Aldolase, Putative, EC 4.1.2.13
   Glycerone-phosphate + Glyceraldehyde3-phosphate <-> D-fructose-1,6-bisphosphate  (cytosol)
   Genes: mkn:MKAN_17620

12. Fructose-1,6-Bisphosphatase, Putative / D-Fructose-1,6-Bisphosphate 1-Phosphohydrolase, Putative / Fbpase, Putative, EC 3.1.3.11
   H2O + D-fructose-1,6-bisphosphate <-> Phosphate + D-fructose-6-phosphate  (cytosol)
   Genes: mnv:MNVI_06210

13. Phosphofructokinase, EC 2.7.1.11
   ATP + D-fructose-6-phosphate <-> ADP + H+ + D-fructose-1,6-bisphosphate  (cytosol)
   Genes: mkr:MKOR_17880

14. GTP:2-phospho-L-lactate guanylyltransferase, EC 2.7.7.68
   (2S)-2-(phosphonatooxy)propanoate + GTP <-> PPi + lactyl-(2)-diphospho-(5')-guanosine  (cytosol)
   Genes: mjd:JDM601_2686 or mit:OCO_36520

15. 5,10-methylenetetrahydromethanopterin:glycine hydroxymethyltransferase, EC 2.1.2.-, 2.1.2.1
   H4MPT + L-Serine <-> H2O + Glycine + 5,10-Methylenetetrahydromethanopterin  (cytosol)
   Genes: mnv:MNVI_06270 or mfj:MFLOJ_47340 or aji:C0Z10_10315

Subsystem: Methane metabolism